Organism: Rattus norvegicus (translated from human by orthology)
Evidence: text mining, prediction, high-throughput screens or automatic expansion of pathway diagrams; not curated as such by hand

Text-mined or predicted regulation:
- Transcription factors without a cited paper, each regulates transcription of [this gene product]: A0A8I5ZMQ8, E2f4, Egr1, Fos, Foxa1, Gata2, Gata3, Hnf4a, Tfap2c [PAZAR, DoRothEA confidence D]; Ehf, Elf3, Hnf1b, Klf6, Terf1 [ReMap, DoRothEA confidence D]

Target: Sestd1
Identifier: B5DFL9